Carotenoid biosynthesis - Flavobacterium sediminilitoris
KEGG pathway fsd00906
Organism: Flavobacterium sediminilitoris (Prokaryotes > Bacteria > Bacteroidota > Flavobacterium)
Derived from the reference map by orthology, which does not show that the pathway is active here.
Class: Metabolism > Metabolism of terpenoids and polyketides

Lycopene biosynthesis, geranylgeranyl-PP => lycopene (module M00097, complete in this genome):
1. Geranylgeranyl diphosphate => Prephytoene diphosphate. 2 Geranylgeranyl diphosphate <=> Diphosphate + Prephytoene diphosphate (R02065, EC 2.5.1.32). Catalysed by 15-cis-phytoene synthase: LXD69_00480.
2. Prephytoene diphosphate => 15-cis-Phytoene. Prephytoene diphosphate <=> Diphosphate + 15-cis-Phytoene (R04218, EC 2.5.1.32). Catalysed by 15-cis-phytoene synthase: LXD69_00480.
3. 15-cis-Phytoene => 15,9'-dicis-Phytofluene. Reaction R09653. No gene is listed for this step.
4. 15,9'-dicis-Phytofluene => 9,15,9'-tricis-zeta-Carotene. Reaction R09654. No gene is listed for this step.
5. 9,15,9'-tricis-zeta-Carotene => 9,9'-dicis-zeta-Carotene. Reaction R09655. No gene is listed for this step.
6. 9,9'-dicis-zeta-Carotene => 7,9,9'-tricis-Neurosporene. Reaction R09656. No gene is listed for this step.
7. 7,9,9'-tricis-Neurosporene => 7,9,7',9'-tetracis-Lycopene. Reaction R09658. No gene is listed for this step.
8. 7,9,7',9'-tetracis-Lycopene => Lycopene. Reaction R07512. No gene is listed for this step.
9. From the product of step 2: 15-cis-Phytoene => all-trans-Phytofluene. 15-cis-Phytoene + Acceptor <=> all-trans-Phytofluene + Reduced acceptor (R09692, EC 1.3.99.28, 1.3.99.29, 1.3.99.31). Catalysed by phytoene desaturase: crtI (LXD69_00485).
10. all-trans-Phytofluene => all-trans-zeta-Carotene. all-trans-Phytofluene + Acceptor <=> all-trans-zeta-Carotene + Reduced acceptor (R04787, EC 1.3.99.28, 1.3.99.29, 1.3.99.31). Catalysed by phytoene desaturase: crtI.
11. all-trans-zeta-Carotene => all-trans-Neurosporene. all-trans-zeta-Carotene + Reduced acceptor + Oxygen <=> all-trans-Neurosporene + 2 H2O + Acceptor (R04798, EC 1.3.99.26, 1.3.99.28, 1.3.99.31). Catalysed by phytoene desaturase: crtI.
12. all-trans-Neurosporene => Lycopene. all-trans-Neurosporene + Reduced acceptor + Oxygen <=> Lycopene + Acceptor + 2 H2O (R04800, EC 1.3.99.26, 1.3.99.31). Catalysed by phytoene desaturase: crtI.

Zeaxanthin biosynthesis, lycopene => beta-carotene => zeaxanthin (module M01045, complete in this genome):
1. Lycopene <=> gamma-Carotene (R05341, EC 5.5.1.19). Catalysed by lycopene beta-cyclase: LXD69_05565.
2. gamma-Carotene <=> beta-Carotene (R03824, EC 5.5.1.19). Catalysed by lycopene beta-cyclase: LXD69_05565.
3. beta-Carotene => beta-Cryptoxanthin. beta-Carotene + 2 Reduced ferredoxin + H+ + Oxygen <=> beta-Cryptoxanthin + 2 Oxidized ferredoxin + H2O (R07558, EC 1.14.15.24). Catalysed by beta-carotene 3-hydroxylase: LXD69_00475.
4. beta-Cryptoxanthin => Zeaxanthin. beta-Cryptoxanthin + 2 Reduced ferredoxin + H+ + Oxygen <=> Zeaxanthin + 2 Oxidized ferredoxin + H2O (R07559, EC 1.14.15.24). Catalysed by beta-carotene 3-hydroxylase: LXD69_00475.

Lutein biosynthesis, plants, lycopene => lutein (module M01040, partly present):
1. Lycopene => delta-Carotene. Reaction R06963. No gene is listed for this step.
2. delta-Carotene <=> alpha-Carotene (R06962, EC 5.5.1.19). Catalysed by lycopene beta-cyclase: LXD69_05565.
3. alpha-Carotene => Zeinoxanthin. alpha-Carotene + 2 Reduced ferredoxin + H+ + Oxygen <=> Zeinoxanthin + 2 Oxidized ferredoxin + H2O (R07530, EC 1.14.15.24). Catalysed by beta-carotene 3-hydroxylase: LXD69_00475.
4. Zeinoxanthin => Lutein. Reaction R07531. No gene is listed for this step.

Further reactions:
* Canthaxanthin => Phoenicoxanthin. Canthaxanthin + 2 Reduced ferredoxin + H+ + Oxygen <=> Phoenicoxanthin + 2 Oxidized ferredoxin + H2O (R07568, EC 1.14.15.24). Catalysed by beta-carotene 3-hydroxylase: LXD69_00475.
* Phoenicoxanthin => Astaxanthin. Phoenicoxanthin + 2 Reduced ferredoxin + H+ + Oxygen <=> Astaxanthin + 2 Oxidized ferredoxin + H2O (R07572, EC 1.14.15.24). Catalysed by beta-carotene 3-hydroxylase: LXD69_00475.
* Prephytoene diphosphate => 15-cis-Phytoene. Prephytoene diphosphate <=> all-trans-Phytoene + Diphosphate (R07270, EC 2.5.1.32). Catalysed by 15-cis-phytoene synthase: LXD69_00480.
* all-trans-Neurosporene <=> beta-Zeacarotene (R04801, EC 5.5.1.19). Catalysed by lycopene beta-cyclase: LXD69_05565.
* beta-Zeacarotene <=> 7,8-Dihydro-beta-carotene (R07856, EC 5.5.1.19). Catalysed by lycopene beta-cyclase: LXD69_05565.
* alpha-Cryptoxanthin => Lutein. alpha-Cryptoxanthin + 2 Reduced ferredoxin + H+ + Oxygen <=> Lutein + 2 Oxidized ferredoxin + H2O (R07851, EC 1.14.15.24). Catalysed by beta-carotene 3-hydroxylase: LXD69_00475.
* Echinenone => 3'-Hydroxyechinenone. Echinenone + 2 Reduced ferredoxin + H+ + Oxygen <=> 3'-Hydroxyechinenone + 2 Oxidized ferredoxin + H2O (R07561, EC 1.14.15.24). Catalysed by beta-carotene 3-hydroxylase: LXD69_00475.
* 3'-Hydroxyechinenone => Adonixanthin. 3'-Hydroxyechinenone + 2 Reduced ferredoxin + H+ + Oxygen <=> Adonixanthin + 2 Oxidized ferredoxin + H2O (R07569, EC 1.14.15.24). Catalysed by beta-carotene 3-hydroxylase: LXD69_00475.
* Echinenone => 3-Hydroxyechinenone. Echinenone + 2 Reduced ferredoxin + H+ + Oxygen <=> 3-Hydroxyechinenone + 2 Oxidized ferredoxin + H2O (R07562, EC 1.14.15.24). Catalysed by beta-carotene 3-hydroxylase: LXD69_00475.
* 3-Hydroxyechinenone => Adonixanthin. 3-Hydroxyechinenone + 2 Reduced ferredoxin + H+ + Oxygen <=> Adonixanthin + 2 Oxidized ferredoxin + H2O (R07570, EC 1.14.15.24). Catalysed by beta-carotene 3-hydroxylase: LXD69_00475.

Modules complete in this genome:
* Lycopene biosynthesis, geranylgeranyl-PP => lycopene (M00097)
* Zeaxanthin biosynthesis, lycopene => beta-carotene => zeaxanthin (M01045)
